Streptomycin biosynthesis in unclassified Oscillibacter (metagenomic species pangenome msp_1062)
Subsystem of Gut microbiome atlas model msp_1062, a genome-scale metabolic model of unclassified Oscillibacter (metagenomic species pangenome msp_1062). It holds 3 reactions.
The model file names no subsystems; reactions are grouped by the subsystem or pathway that their identifiers have in BiGG, VMH, KEGG or MetaCyc, so a group may be only a fragment of its pathway.

1. ATP:D-glucose 6-phosphotransferase, EC 2.7.1.1, 2.7.1.2
   ATP + D-Glucose => ADP + D-glucose-6-phosphate  (cytosol)

2. myo-Inositol:NAD+ 2-oxidoreductase, EC 1.1.1.18
   NADH + H+ + 2-Inosose => NAD + L-Inositol  (cytosol)

3. 1D-myo-Inositol 3-phosphate phosphahydrolase, EC 3.1.3.25
   H2O + Inositol 3-phosphate => Phosphate + H+ + L-Inositol  (cytosol)